Adenosylcobalamin biosynthesis in Planktotalea frisia

Class: Cofactor biosynthesis. Proteins placed by automatic annotation (unreviewed entries).

Sub-pathway: cob(II)yrinate a,c-diamide from precorrin-2 (aerobic route)
Step 9 of 10: hydrogenobyrinic acid a,c-diamide synthase (glutamine-hydrolyzing) (EC 6.3.5.9). Genes: cobB_1 (PFRI_13610, A0A1L9NYT1)
  hydrogenobyrinate + 2 L-glutamine + 2 ATP + 2 H2O = hydrogenobyrinate a,c-diamide + 2 L-glutamate + 2 ADP + 2 phosphate + 2 H(+) [RHEA:12544]

Sub-pathway: cob(II)yrinate a,c-diamide from sirohydrochlorin (anaerobic route)
Step 6 of 10: cobalt-precorrin-5B (C(1))-methyltransferase (EC 2.1.1.195). Genes: cbiD (PFRI_13590, A0A1L9NYR4)
  Co-precorrin-5B + S-adenosyl-L-methionine = Co-precorrin-6A + S-adenosyl-L-homocysteine [RHEA:26285]

Sub-pathway: adenosylcobalamin from cob(II)yrinate a,c-diamide
Step 2 of 7: corrinoid adenosyltransferase (EC 2.5.1.17). Genes: cobO (PFRI_18320, A0A1L9NXG5), yvqK (PFRI_07570, A0A1L9P0K0)
  2 cob(II)yrinate a,c diamide + reduced [electron-transfer flavoprotein] + 2 ATP = 2 adenosylcob(III)yrinate a,c-diamide + 2 triphosphate + oxidized [electron-transfer flavoprotein] + 3 H(+) [RHEA:11528]
  2 cob(II)alamin + reduced [electron-transfer flavoprotein] + 2 ATP = 2 adenosylcob(III)alamin + 2 triphosphate + oxidized [electron-transfer flavoprotein] + 3 H(+) [RHEA:28671]
Step 5 of 7: adenosylcobinamide-phosphate guanylyltransferase (EC 2.7.7.62); adenosylcobinamide kinase (EC 2.7.1.156). Genes: cobP (PFRI_23140, A0A1L9NW66)
  adenosylcob(III)inamide phosphate + GTP + H(+) = adenosylcob(III)inamide-GDP + diphosphate [RHEA:22712]
  adenosylcob(III)inamide + ATP = adenosylcob(III)inamide phosphate + ADP + H(+) [RHEA:15769]
  adenosylcob(III)inamide + GTP = adenosylcob(III)inamide phosphate + GDP + H(+) [RHEA:15765]
Step 7 of 7: adenosylcobinamide-GDP ribazoletransferase (EC 2.7.8.26). Genes: cobS_1 (PFRI_22790, A0A1L9NW39)
  alpha-ribazole 5'-phosphate + adenosylcob(III)inamide-GDP = adenosylcob(III)alamin 5'-phosphate + GMP + H(+) [RHEA:23560]
  alpha-ribazole + adenosylcob(III)inamide-GDP = adenosylcob(III)alamin + GMP + H(+) [RHEA:16049]

Not placed at a step:
Other members. Genes: cobM (PFRI_25650, A0A1L9NVA7), cobL (PFRI_25680, A0A1L9NVB3), cobJ (PFRI_25660, A0A1L9NVB6), cobI (PFRI_25670, A0A1L9NVC9), cobH (PFRI_25690, A0A1L9NVF7), cbiB (PFRI_22900, A0A1L9NVR3), cobQ (PFRI_20750, A0A1L9NWY4), cobK (PFRI_13580, A0A1L9NZ34)
